Pathway: Insulin signaling pathway - Pelecanus crispus (Dalmatian pelican)
KEGG pathway pcri04910
Organism: Pelecanus crispus (Dalmatian pelican) (Eukaryotes > Animals > Birds > other Neoaves)
Derived from the reference map by orthology, which does not show that the pathway is active here.
Class: Organismal Systems > Endocrine system

Interactions and regulation (reference wiring, genes placed by orthology)
- Key: -> activation, -| inhibition, => induced expression, =| repressed expression, --- binding, -+- dissociation, ..> indirect effect, -/- lost interaction, ... state change.
- SORBS1 --- FLOT2
- 104038180 [RAPGEF1] --- CBL/CBLB
- 104038180 [RAPGEF1] -> RHOQ
- CRKL/CRK -> RHOQ
- EXOC7 --- RHOQ
- SOCS1/SOCS2/SOCS4 -| INSR (dephosphorylation)
- INSR -> SH2B2; CBL/CBLB; SHC1/SHC3/SHC4; IRS4 (phosphorylation)
- SH2B2 -> CBL/CBLB (inhibition)
- IRS4 -> GRB2; PIK3CB group (PIK3CB, PIK3CA, PIK3CD, PIK3R3, PIK3R1)
- PIK3CB group -> PRKCZ/PRKCI; the complex of RPTOR + MTOR via Phosphatidylinositol-3,4,5-trisphosphate
- the complex of RPTOR + MTOR -> RPS6KB1 (phosphorylation)
- the complex of RPTOR + MTOR -| EIF4EBP1 (phosphorylation)
- EIF4EBP1 -| EIF4E/EIF4E2/EIF4E1B
- RPS6KB1 -> RPS6
- GRB2 -> SOS2
- SOS2 -> HRAS/KRAS/NRAS
- HRAS/KRAS/NRAS -> BRAF/RAF1
- BRAF/RAF1 -> MAP2K1/MAP2K2 (phosphorylation)
- MAP2K1/MAP2K2 -> MAPK1 (phosphorylation)
- MAPK1 -> MKNK1 (phosphorylation)
- MKNK1 -> EIF4E/EIF4E2/EIF4E1B (phosphorylation)
- SHC1/SHC3/SHC4 -> GRB2
- PTPN1 -| INSR; IRS4 (dephosphorylation)
- PRKAA1 group (PRKAA1, PRKAA2, PRKAB2, PRKAB1, PRKAG2) -| ACACA/ACACB (phosphorylation)
- INS -> INSR
- MAPK9 group (MAPK9, MAPK8, MAPK10, 104034464 [JNK]) -| IRS4 (phosphorylation)
- IKBKB -| IRS4 (phosphorylation)
- AKT1/AKT3 -> PDE3B; the complex of RPTOR + MTOR (phosphorylation)
- AKT1/AKT3 -| FOXO1; TSC2 (phosphorylation)
- AKT1/AKT3 ..> PPP1CB group (PPP1CB, PPP1CC, PPP1R3B, PPP1R3A, PPP1R3D, PPP1R3C, 104030263 [PPP1R3])
- FOXO1 -+- PPARGC1A
- FOXO1 => 104027975 [G6PC]; 104029939 [FBP]/104036131 [FBP]; PCK1
- PPP1CB group -| PHKG1 group (PHKG1, CALM1, CALML4, CALM2, PHKA2, PHKA1, PHKB, 104026829 [CALM], 104031942 [CALM]) (dephosphorylation)
- PHKG1 group -> PYGB (phosphorylation)
- PYGB -| Starch
- PDE3B -| 3',5'-Cyclic AMP
- 3',5'-Cyclic AMP -> PRKACB/PRKAR1A/PRKAR1B
- PTPRF -| INSR; IRS4 (dephosphorylation)
- PTPRF ..> SHC1/SHC3/SHC4
- the complex of TSC2 + TSC1 -| RHEB
- RHEB -> the complex of RPTOR + MTOR

Genes
- INS (104029162): insulin [K04526]
- INSR (104033691): insulin receptor [K04527; EC 2.7.10.1]
- IRS4 (104034411): insulin receptor substrate 2 [K07187]
- PIK3R3 (104027580): LOW QUALITY PROTEIN: phosphatidylinositol 3-kinase regulatory subunit gamma [K02649]
- PIK3R1 (104038243): phosphatidylinositol 3-kinase regulatory subunit alpha isoform X1 [K02649]
- PIK3CB (104032071): phosphatidylinositol 4,5-bisphosphate 3-kinase catalytic subunit beta isoform [K00922; EC 2.7.1.153]
- PIK3CA (104032835): phosphatidylinositol 4,5-bisphosphate 3-kinase catalytic subunit alpha isoform [K00922; EC 2.7.1.153]
- PIK3CD (104033091): phosphatidylinositol 4,5-bisphosphate 3-kinase catalytic subunit delta isoform [K00922; EC 2.7.1.153]
- AKT1 (104030418): RAC-alpha serine/threonine-protein kinase [K04456; EC 2.7.11.1]
- AKT3 (104032465): RAC-gamma serine/threonine-protein kinase isoform X1 [K04456; EC 2.7.11.1]
- PPP1CB (104025441): serine/threonine-protein phosphatase PP1-beta catalytic subunit [K06269; EC 3.1.3.16]
- PPP1CC (104037435): serine/threonine-protein phosphatase PP1-gamma catalytic subunit [K06269; EC 3.1.3.16]
- PPP1R3B (104026096): protein phosphatase 1 regulatory subunit 3B [K07189]
- PPP1R3A (104027935): protein phosphatase 1 regulatory subunit 3A [K07189]
- PPP1R3D (104029548): protein phosphatase 1 regulatory subunit 3D-like [K07189]
- 104030263: protein phosphatase 1 regulatory subunit 3C-B-like [K07189]
- PPP1R3C (104034586): protein phosphatase 1 regulatory subunit 3C [K07189]
- PHKG1 (104030961): phosphorylase b kinase gamma catalytic chain, skeletal muscle/heart isoform isoform X1 [K00871; EC 2.7.11.19]
- PHKA2 (104027122): phosphorylase b kinase regulatory subunit alpha, liver isoform [K07190]
- PHKA1 (104028183): phosphorylase b kinase regulatory subunit alpha, skeletal muscle isoform [K07190]
- PHKB (104030731): phosphorylase b kinase regulatory subunit beta [K07190]
- 104026829: LOW QUALITY PROTEIN: calmodulin-like [K02183]
- CALM1 (104031604): LOW QUALITY PROTEIN: calmodulin-A-like [K02183]
- CALML4 (104031718): calmodulin-like protein 4 [K02183]
- CALM2 (104031734): calmodulin [K02183]
- 104031942: calmodulin, striated muscle [K02183]
- PYGB (104032562): glycogen phosphorylase, brain form [K00688; EC 2.4.1.1]
- PDE3B (104030892): LOW QUALITY PROTEIN: cGMP-inhibited 3',5'-cyclic phosphodiesterase B [K13296; EC 3.1.4.17]
- PRKACB (104025625): cAMP-dependent protein kinase catalytic subunit beta-like [K04345; EC 2.7.11.11]
- PRKAR1A (104027727): cAMP-dependent protein kinase type I-alpha regulatory subunit [K04739]
- PRKAR1B (104032116): cAMP-dependent protein kinase type I-beta regulatory subunit [K04739]
- PRKCZ (104034721): protein kinase C zeta type [K18952; EC 2.7.11.13]
- PRKCI (104038956): protein kinase C iota type [K06069; EC 2.7.11.13]
- FLOT2 (104035313): flotillin-2 isoform X1 [K07192]
- SH2B2 (104038196): SH2B adapter protein 2-like [K07193]
- SORBS1 (104027243): sorbin and SH3 domain-containing protein 1-like [K06086]
- CBL (104037646): E3 ubiquitin-protein ligase CBL [K04707; EC 2.3.2.27]
- CBLB (104033521): E3 ubiquitin-protein ligase CBL-B [K22517; EC 2.3.2.27]
- CRKL (104024293): crk-like protein [K04438]
- CRK (104026790): LOW QUALITY PROTEIN: adapter molecule crk-like [K04438]
- 104038180: rap guanine nucleotide exchange factor 1-like [K06277]
- RHOQ (104035797): rho-related GTP-binding protein RhoQ [K07194]
- EXOC7 (104031887): exocyst complex component 7 [K07195]
- ACACA (104031094): LOW QUALITY PROTEIN: acetyl-CoA carboxylase-like [K11262; EC 6.4.1.2, 6.3.4.14, 2.1.3.15]
- ACACB (104028157): LOW QUALITY PROTEIN: acetyl-CoA carboxylase 2 [K01946; EC 6.4.1.2, 6.3.4.14, 2.1.3.15]
- HK2 (104023941): hexokinase-2 [K00844; EC 2.7.1.1]
- HK1 (104034122): hexokinase-1 [K00844; EC 2.7.1.1]
- HKDC1 (104035667): putative hexokinase HKDC1 [K00844; EC 2.7.1.1]
- PRKAA1 (104024775): 5'-AMP-activated protein kinase catalytic subunit alpha-1 [K07198; EC 2.7.11.31]
- PRKAA2 (104032262): 5'-AMP-activated protein kinase catalytic subunit alpha-2 [K07198; EC 2.7.11.31]
- PRKAB2 (104031919): 5'-AMP-activated protein kinase subunit beta-2 isoform X1 [K07199]
- PRKAB1 (104033333): 5'-AMP-activated protein kinase subunit beta-1 isoform X1 [K07199]
- PRKAG2 (104027278): 5'-AMP-activated protein kinase subunit gamma-2 [K07200]
- FOXO1 (104034947): LOW QUALITY PROTEIN: forkhead box protein O1 [K07201]
- PPARGC1A (104024600): peroxisome proliferator-activated receptor gamma coactivator 1-alpha [K07202]
- 104027975: glucose-6-phosphatase 2-like [K01084; EC 3.1.3.9]
- 104029939: fructose-1,6-bisphosphatase 1-like [K03841; EC 3.1.3.11]
- 104036131: fructose-1,6-bisphosphatase isozyme 2 [K03841; EC 3.1.3.11]
- PCK1 (104032917): phosphoenolpyruvate carboxykinase, cytosolic [GTP] [K01596; EC 4.1.1.32]
- MTOR (104034442): serine/threonine-protein kinase mTOR [K07203; EC 2.7.11.1]
- RPTOR (104027307): regulatory-associated protein of mTOR [K07204]
- RPS6KB1 (104024702): ribosomal protein S6 kinase beta-1 isoform X1 [K04688; EC 2.7.11.1]
- RPS6 (104026212): 40S ribosomal protein S6 [K02991]
- EIF4EBP1 (104024532): eukaryotic translation initiation factor 4E-binding protein 1 [K07205]
- EIF4E (104025718): eukaryotic translation initiation factor 4E [K03259]
- EIF4E2 (104028516): eukaryotic translation initiation factor 4E type 2 [K03259]
- EIF4E1B (104036345): eukaryotic translation initiation factor 4E type 1B [K03259]
- TSC1 (104024385): hamartin isoform X1 [K07206]
- TSC2 (104027225): LOW QUALITY PROTEIN: tuberin [K07207]
- RHEB (104039103): GTP-binding protein Rheb [K07208]
- SHC1 (104030563): SHC-transforming protein 1 [K06279]
- SHC3 (104029588): SHC-transforming protein 3 [K17448]
- SHC4 (104035380): LOW QUALITY PROTEIN: SHC-transforming protein 4-like [K17449]
- GRB2 (104034340): growth factor receptor-bound protein 2 [K04364]
- SOS2 (104028234): son of sevenless homolog 2 [K03099]
- HRAS (104033574): GTPase HRas [K02833]
- KRAS (104038803): GTPase KRas isoform X1 [K07827]
- NRAS (104025881): GTPase NRas [K07828]
- BRAF (104024649): serine/threonine-protein kinase B-raf [K04365; EC 2.7.11.1]
- RAF1 (104038505): RAF proto-oncogene serine/threonine-protein kinase [K04366; EC 2.7.11.1]
- MAP2K1 (104025495): dual specificity mitogen-activated protein kinase kinase 1 [K04368; EC 2.7.12.2]
- MAP2K2 (104024608): dual specificity mitogen-activated protein kinase kinase 2 [K04369; EC 2.7.12.2]
- MAPK1 (104038181): mitogen-activated protein kinase 1 [K04371; EC 2.7.11.24]
- MKNK1 (104028719): MAP kinase-interacting serine/threonine-protein kinase 1 [K04372; EC 2.7.11.1]
- SOCS1 (104028578): LOW QUALITY PROTEIN: suppressor of cytokine signaling 1-like [K04694]
- SOCS2 (104029960): suppressor of cytokine signaling 2 [K04695]
- SOCS4 (104039047): suppressor of cytokine signaling 4 [K04697]
- PTPN1 (104032335): tyrosine-protein phosphatase non-receptor type 1 isoform X1 [K05696; EC 3.1.3.48]
- PTPRF (104035807): receptor-type tyrosine-protein phosphatase F [K05695; EC 3.1.3.48]
- MAPK9 (104028500): mitogen-activated protein kinase 9 isoform X1 [K04440; EC 2.7.11.24]
- MAPK8 (104029380): mitogen-activated protein kinase 8 [K04440; EC 2.7.11.24]
- MAPK10 (104034219): mitogen-activated protein kinase 10-like [K04440; EC 2.7.11.24]
- 104034464: mitogen-activated protein kinase 10-like [K04440; EC 2.7.11.24]
- IKBKB (104024544): inhibitor of nuclear factor kappa-B kinase subunit beta [K07209; EC 2.7.11.10]
